Pantothenate and CoA biosynthesis - Candidatus Blochmanniella chromaiodes
KEGG pathway bchr00770
Organism: Candidatus Blochmanniella chromaiodes (Prokaryotes > Bacteria > Enterobacteria > Blochmanniella)
Derived from the reference map by orthology, which does not show that the pathway is active here.
Class: Metabolism > Metabolism of cofactors and vitamins

Coenzyme A biosynthesis, pantothenate => CoA (module M00120, complete in this genome):
Step 1: Pantothenate => D-4'-Phosphopantothenate. ATP + Pantothenate <=> ADP + D-4'-Phosphopantothenate (R03018, EC 2.7.1.33). Catalysed by type I pantothenate kinase: coaA (BCHRO640_193).
Step 2: D-4'-Phosphopantothenate => (R)-4'-Phosphopantothenoyl-L-cysteine. CTP + D-4'-Phosphopantothenate + L-Cysteine <=> CMP + Diphosphate + (R)-4'-Phosphopantothenoyl-L-cysteine (R04231, EC 6.3.2.5). Catalysed by phosphopantothenoylcysteine decarboxylase / phosphopantothenate---cysteine ligase: coaBC (BCHRO640_659).
Step 3: (R)-4'-Phosphopantothenoyl-L-cysteine => Pantetheine 4'-phosphate. (R)-4'-Phosphopantothenoyl-L-cysteine <=> Pantetheine 4'-phosphate + CO2 (R03269, EC 4.1.1.36). Catalysed by phosphopantothenoylcysteine decarboxylase / phosphopantothenate---cysteine ligase: coaBC.
Step 4: Pantetheine 4'-phosphate <=> Dephospho-CoA. ATP + Pantetheine 4'-phosphate <=> Diphosphate + Dephospho-CoA (R03035, EC 2.7.7.3). Catalysed by pantetheine-phosphate adenylyltransferase: coaD (BCHRO640_656).
Step 5: Dephospho-CoA => CoA. ATP + Dephospho-CoA <=> ADP + CoA (R00130, EC 2.7.1.24). Catalysed by dephospho-CoA kinase: coaE (BCHRO640_154).

Further reactions:
- L-Valine <=> 3-Methyl-2-oxobutanoic acid. L-Valine + 2-Oxoglutarate <=> 3-Methyl-2-oxobutanoic acid + L-Glutamate (R01214, EC 2.6.1.42). Catalysed by branched-chain amino acid aminotransferase: ilvE (BCHRO640_634).
- CoA + Apo-[acyl-carrier protein] => Acyl-carrier protein + Adenosine 3',5'-bisphosphate. CoA + Apo-[acyl-carrier protein] <=> Adenosine 3',5'-bisphosphate + Acyl-carrier protein (R01625, EC 2.7.8.7). Catalysed by holo-[acyl-carrier protein] synthase: acpS (BCHRO640_573).
- Pyruvate => (S)-2-Acetolactate. (S)-2-Acetolactate + CO2 <=> 2 Pyruvate (R00226, EC 2.2.1.6). Catalysed by acetolactate synthase I/II/III large subunit: ilvG (BCHRO640_636); acetolactate synthase II small subunit: ilvM (BCHRO640_635).
- (S)-2-Acetolactate => (R)-2,3-Dihydroxy-3-methylbutanoate. (R)-2,3-Dihydroxy-3-methylbutanoate + NADP+ <=> (S)-2-Acetolactate + NADPH + H+ (R04439, EC 1.1.1.86). Catalysed by ketol-acid reductoisomerase: ilvC (BCHRO640_631).
- (R)-2,3-Dihydroxy-3-methylbutanoate => 3-Methyl-2-oxobutanoic acid. (R)-2,3-Dihydroxy-3-methylbutanoate <=> 3-Methyl-2-oxobutanoic acid + H2O (R04441, EC 4.2.1.9). Catalysed by dihydroxy-acid dehydratase: ilvD (BCHRO640_633).
- Pantetheine => Pantetheine 4'-phosphate. ATP + Pantetheine <=> ADP + Pantetheine 4'-phosphate (R02971, EC 2.7.1.33). Catalysed by type I pantothenate kinase: coaA.
- N-((R)-Pantothenoyl)-L-cysteine => (R)-4'-Phosphopantothenoyl-L-cysteine. ATP + N-((R)-Pantothenoyl)-L-cysteine <=> ADP + (R)-4'-Phosphopantothenoyl-L-cysteine (R04391, EC 2.7.1.33). Catalysed by type I pantothenate kinase: coaA.

Modules complete in this genome:
- Valine/isoleucine biosynthesis, pyruvate => valine / 2-oxobutanoate => isoleucine (M00019)
- Coenzyme A biosynthesis, pantothenate => CoA (M00120)
